Organism: Avicennia marina
Source: MapMan bin assignment (PLAZA 5.0)

Genes assigned to this bin (1):
- MSTRG.5418

MapMan bin: Cell cycle organisation > DNA replication > preinitiation > MCM replicative DNA helicase complex > component MCM4
Identifier: 13.2.1.2.3
Parent bin: Cell cycle organisation > DNA replication > preinitiation > MCM replicative DNA helicase complex
